AGORA2 Agrobacterium tumefaciens F2: Methane metabolism
Organism: Agrobacterium tumefaciens F2
3 reactions and 2 genes.

- D-arabino-6-Phospho-hex-3-ulose ⇌ D-Fructose 6-phosphate in the cytosol. 6-phospho-3-hexuloisomerase (EC 5.3.1.27), encoded by g.23531.CDS.3191.
- hydroxymethylglutathione + Nicotinamide adenine dinucleotide ⇌ S-formylglutathionate(1-) + proton + Nicotinamide adenine dinucleotide - reduced in the cytosol. formaldehyde dehydrogenase (EC 1.1.1, 1.1.1.284), encoded by g.23531.CDS.2624.
- S-(hydroxymethyl)glutathione(1-) + Nicotinamide adenine dinucleotide phosphate ⇌ S-formylglutathionate(1-) + proton + Nicotinamide adenine dinucleotide phosphate - reduced in the cytosol. S-(hydroxymethyl)glutathione:NADP+ oxidoreductase (EC 1.1.1.284), encoded by g.23531.CDS.2624.

Genes: g.23531.CDS.3191, g.23531.CDS.2624